Solute transport > carrier-mediated transport > MPC pyruvate carrier complex > component MPC2
Physcomitrium patens, MapMan bin assignment (PLAZA 5.0)

Identifier: 24.2.22.2
Parent bin: Solute transport > carrier-mediated transport > MPC pyruvate carrier complex

Genes assigned to this bin (2):
- LOC112283278 (mitochondrial pyruvate carrier 4)
- Pp3c25_5620
